Organism: Methylocapsa palsarum. Proteins placed by automatic annotation (unreviewed entries).

Sub-pathway: 2-oxobutanoate from pyruvate
Step 1 of 3: (R)-citramalate synthase (EC 2.3.3.21). Genes: SAMN05444581_108100 (A0A1I3ZPZ4)
  pyruvate + acetyl-CoA + H2O = (3R)-citramalate + CoA + H(+) [RHEA:19045]

Sub-pathway: L-isoleucine from 2-oxobutanoate
Step 1 of 4: acetolactate synthase (EC 2.2.1.6). Genes: SAMN05444581_10350 (A0A1I3XDD1), SAMN05444581_10351 (A0A1I3XDK3)
  2 pyruvate + H(+) = (2S)-2-acetolactate + CO2 [RHEA:25249]
Step 2 of 4: ketol-acid reductoisomerase (NADP(+)) (EC 1.1.1.86); ketol-acid reductoisomerase [NAD(P)(+)] (EC 1.1.1.383). Genes: ilvC (SAMN05444581_10352, A0A1I3XDG5)
  (2R)-2,3-dihydroxy-3-methylbutanoate + NADP(+) = (2S)-2-acetolactate + NADPH + H(+) [RHEA:22068]
  (2R,3R)-2,3-dihydroxy-3-methylpentanoate + NADP(+) = (S)-2-ethyl-2-hydroxy-3-oxobutanoate + NADPH + H(+) [RHEA:13493]
Step 3 of 4: dihydroxy-acid dehydratase (EC 4.2.1.9). Genes: ilvD (SAMN05444581_10113, A0A1I3VSP3)
  (2R,3R)-2,3-dihydroxy-3-methylpentanoate = (S)-3-methyl-2-oxopentanoate + H2O [RHEA:27694]
  (2R)-2,3-dihydroxy-3-methylbutanoate = 3-methyl-2-oxobutanoate + H2O [RHEA:24809]
Step 4 of 4: branched-chain-amino-acid transaminase (EC 2.6.1.42). Genes: ilvE (SAMN05444581_101115, A0A1I3VTY3)
  L-leucine + 2-oxoglutarate = 4-methyl-2-oxopentanoate + L-glutamate [RHEA:18321]
  L-valine + 2-oxoglutarate = 3-methyl-2-oxobutanoate + L-glutamate [RHEA:24813]
  L-isoleucine + 2-oxoglutarate = (S)-3-methyl-2-oxopentanoate + L-glutamate [RHEA:24801]

Pathway: L-isoleucine biosynthesis (amino-acid biosynthesis) in Methylocapsa palsarum.
